Protein homeostasis > ubiquitin-proteasome system > ubiquitin-fold protein conjugation > Cullin-based ubiquitylation complexes > SKP1-CUL1-FBX (SCF) E3 ubiquitin ligase complexes > scaffold component CUL1/CUL2
Chara braunii, MapMan bin assignment (PLAZA 5.0)

Identifier: 19.2.2.8.1.1
Parent bin: Protein homeostasis > ubiquitin-proteasome system > ubiquitin-fold protein conjugation > Cullin-based ubiquitylation complexes > SKP1-CUL1-FBX (SCF) E3 ubiquitin ligase complexes

Genes assigned to this bin (1):
- CBR_g8476
